A KEGG organism pathway
Organism: Tauraco erythrolophus (red-crested turaco) (Eukaryotes > Animals > Birds > other Neoaves)
Derived from the reference map by orthology, which does not show that the pathway is active here.
Only part of this genome's gene assignments is listed here.

## Interactions and regulation (reference wiring, genes placed by orthology)
* Acetylcholine activates CHRM2 group (CHRM2, CHRM3, CHRM4, CHRM5).
* L-Adrenaline/L-Noradrenaline activates ADRA1A group (ADRA1A, ADRA1B, ADRA1D, ADRA2A, ADRA2C, ADRB2).
* Dopamine activates DRD1 group (DRD1, DRD2, DRD3, DRD4, DRD5, 104370420 [DRD5], 104370671 [DRD5]).
* GHRL activates GHSR.
* POMC activates MC2R/MC3R/MC4R.
* F2 group (F2, PLG, GZMA, 104373269 [PRSS1_2_3], 104374436 [PRSS1_2_3], 104384641 [PRSS1_2_3], 104376191 [CTSG], 104384648 [CTSG]) activates F2R group (F2R, F2RL1, F2RL2, F2RL3).
* UTS2 activates 104380264 [UTS2R].
* 104372861 [AVP] activates AVPR1B/104374069 [AVPR2].
* Anandamide/2-Arachidonoylglycerol activates CNR1/CNR2.
* 2-Acetyl-1-alkyl-sn-glycero-3-phosphocholine activates PTAFR.
* IAPP/104371216 [CALC] activates CALCR/CALCRL.
* CRH/UCN3 activates CRHR1.
* Calcitonin activates CALCR/CALCRL.
* LYPD6/LYPD6B activates CHRNA1 group (CHRNA1, CHRNA2, CHRNA3, CHRNA4, CHRNA5, CHRNA6, CHRNA7, CHRNA9, CHRNB3, CHRNB4, CHRND, CHRNG, 104380186 [CHRNA7]).
* N-Acetylaspartylglutamate activates GRIN1 group (GRIN1, GRIN2A, GRIN2B, GRIN3A).
* 4-Aminobutanoate activates GABRA2 group (GABRA2, GABRA1, GABRA5, GABRA3, GABRA4, GABRA6, GABRB1, GABRD, GABRG2, GABRG1, 104379194 [GABRE], 104374089 [GABRP], 104377313 [GABRR], 104384738 [GABRQ]).
* Acetylcholine activates CHRNA1 group.
* Serotonin activates HTR1B group (HTR1B, HTR1D, HTR1F, HTR1E, HTR2B, HTR2A, HTR2C, HTR4, HTR5A, HTR6, HTR7, 104369838 [HTR5], 104383911 [HTR7]).
* Histamine activates HRH1 group (HRH1, HRH2, HRH3, 104381010 [HRH2]).
* Tyramine/Tryptamine/Octopamine activates 104376064 [TAAR].
* MLN activates MLNR.
* NPVF activates NPFFR1/NPFFR2.
* PMCH activates MCHR1.
* GNRH1 activates GNRHR.
* TRH activates TRHR/104379765 [TRHR].
* GCG activates 104379153 [GCGR].
* GCG activates GLP1R.
* ATP/UTP/ADP activates P2RX1 group (P2RX1, P2RX4, P2RX5, P2RX6, 104373360 [P2RX7]).
* L-Glutamate activates GRIA1 group (GRIA1, GRIA2, GRIA3, GRIA4, GRIK1, GRIK3, GRIK4, GRID2, GRIN1, GRIN2A, GRIN2B, GRIN3A).
* L-Aspartate activates GRIA1 group.
* L-Cysteate activates GRIA1 group.
* L-Homocysteic acid activates GRIA1 group.
* AGT activates AGTR1/AGTR2.
* NPY activates NPY1R group (NPY1R, NPY2R, NPY5R, 104384162 [NPY2R], 104379296 [NPY4R], 104372708 [NPY6R], 104372889 [GPR83]).
* FSHB/CGA activates FSHR.
* CGA activates LHCGR.
* TSHB/CGA activates TSHR.
* GPHB5 activates TSHR.
* Melatonin activates MTNR1A/GPR50/MTNR1B.
* 1-Acyl-sn-glycerol 3-phosphate activates LPAR4 group (LPAR4, LPAR1, LPAR2, LPAR3).
* PTH activates PTH1R/104381860 [PTH1R].
* Glycine activates GLRA1 group (GLRA1, GLRA2, GLRA3, GLRB).
* beta-Alanine activates GLRA1 group.
* Taurine activates GLRA1 group.
* N-Arachidonyldopamine activates TRPV1.
* GRP activates NMBR/GRPR/BRS3.
* KNG1 activates BDKRB1/BDKRB2.
* C3 activates 104373784 [C3AR1].
* Bombesin activates NMBR/GRPR/BRS3.
* POMC/PENK activates OPRD1 group (OPRD1, OPRK1, OPRM1, OPRL1).
* Morphine activates OPRD1 group.
* Endomorphin-1/Endomorphin-2 activates OPRD1 group.
* Prostaglandin E2 activates PTGER4/104371493 [PTGER2].
* Sphingosine 1-phosphate/Sphinganine 1-phosphate activates S1PR1/S1PR3/S1PR4.
* Leukotriene B4 activates 104370436 [LTB4R1].
* N-Oleoyldopamine activates TRPV1.
* Anandamide activates TRPV1.
* Porphyrin activates TSPO/TSPO2.
* Palmitoylethanolamide activates TRPV1.
* C5 activates 104382011 [C5AR1].
* CCK activates CCKAR.
* SST activates SSTR1 group (SSTR1, SSTR2, SSTR3, SSTR5).
* Prostaglandin F2alpha activates PTGFR.
* Thromboxane A2 activates TBXA2R.
* AGT activates MAS1.
* INSL5 activates RXFP3/104369671 [RXFP1].
* L-Glutamate/L-Aspartate/L-Cysteate activates GRM1 group (GRM1, GRM2, GRM3, GRM4).
* GH1 activates 104370932 [GHR].
* Cortisol activates 104380928 [NR3C1].
* Triiodothyronine/Thyroxine activates THRB.
* EDN1 activates EDNRA/EDNRB/104378739 [EDNRB].
* GAL activates GALR1/GALR3.
* TAC1 activates TACR1.
* TAC1 activates TACR2.
* Adenosine activates ADORA1 group (ADORA1, ADORA2A, ADORA2B, ADORA3).
* ATP/UTP/ADP activates P2RY2 group (P2RY2, P2RY1, P2RY4, P2RY6, LPAR6, LPAR4, P2RY14, P2RY8, P2RY13, 104378134 [P2RY1], 104382023 [LPAR6], 104384349 [P2RY10], 104383736 [CXCR8]).
* Leukotriene C4/Leukotriene D4/Leukotriene E4 activates CYSLTR1/CYSLTR2.
* 4-Aminobutanoate activates GPR156.
* PRL/104371001 [PRL] activates PRLR.
* Progesterone activates PGRMC1.
* Progesterone activates PGRMC1.

## Genes
* 104373269: trypsin I-P1-like [K01312; EC 3.4.21.4]
* 104374436: putative trypsin-6 [K01312; EC 3.4.21.4]
* 104384641: trypsin I-P1-like [K01312; EC 3.4.21.4]
* F2 (104375980): prothrombin [K01313; EC 3.4.21.5]
* PLG (104375687): plasminogen [K01315; EC 3.4.21.7]
* PLG (104375688): plasminogen-like [K01315; EC 3.4.21.7]
* 104376191: mast cell protease 3-like [K01319; EC 3.4.21.20]
* 104384648: cathepsin G-like [K01319; EC 3.4.21.20]
* GZMA (104369826): granzyme A-like [K01352; EC 3.4.21.78]
* KNG1 (104384620): kininogen-1 [K03898]
* F2R (104372981): proteinase-activated receptor 1 [K03914]
* BDKRB1 (104380392): B1 bradykinin receptor [K03915]
* BDKRB2 (104380391): B2 bradykinin receptor [K03916]
* C3 (104383484): LOW QUALITY PROTEIN: complement C3 [K03990]
* C5 (104375986): complement component 5 [K03994]
* 104373784: C3a anaphylatoxin chemotactic receptor [K04009]
* 104382011: C5a anaphylatoxin chemotactic receptor 1 [K04010]
* CHRM2 (104376968): muscarinic acetylcholine receptor M2 [K04130]
* CHRM3 (104376311): muscarinic acetylcholine receptor M3 [K04131]
* CHRM4 (104384525): muscarinic acetylcholine receptor M4 [K04132]
* CHRM5 (104376166): muscarinic acetylcholine receptor M5 [K04133]
* ADRA1A (104382418): alpha-1A adrenergic receptor [K04135]
* ADRA1B (104381888): alpha-1B adrenergic receptor [K04136]
* ADRA1D (104372259): alpha-1D adrenergic receptor [K04137]
* ADRA2A (104383560): adrenergic receptor alpha-2A [K04138]
* ADRA2C (104381102): adrenergic receptor alpha-2C [K04140]
* ADRB2 (104382737): beta-2 adrenergic receptor [K04142]
* DRD1 (104381644): D(1A) dopamine receptor [K04144]
* DRD2 (104373202): dopamine receptor D2 [K04145]
* DRD3 (104370418): dopamine receptor D3 [K04146]
* DRD4 (104379034): dopamine receptor D4 [K04147]
* HRH1 (104381668): histamine H1 receptor [K04149]
* HRH2 (104374278): histamine H2 receptor [K04150]
* 104381010: histamine receptor H2 [K04150]
* HRH3 (104377288): histamine H3 receptor [K04151]
* HTR1B (104370789): 5-hydroxytryptamine receptor 1 [K04153]
* HTR1D (104378750): 5-hydroxytryptamine receptor 1 [K04153]
* HTR1F (104379900): 5-hydroxytryptamine receptor 1 [K04153]
* HTR1E (104381781): 5-hydroxytryptamine receptor 1 [K04153]
* HTR2B (104372371): 5-hydroxytryptamine receptor 2B [K04157]
* HTR2A (104375207): 5-hydroxytryptamine receptor 2A [K04157]
* HTR2C (104382709): 5-hydroxytryptamine receptor 2C [K04157]
* HTR4 (104381474): 5-hydroxytryptamine receptor 4 [K04160]
* 104369838: 5-hydroxytryptamine receptor 5 [K04161]
* HTR5A (104381234): 5-hydroxytryptamine receptor 5A [K04161]
* HTR6 (104380678): LOW QUALITY PROTEIN: 5-hydroxytryptamine receptor 6 [K04162]
* HTR7 (104379770): 5-hydroxytryptamine receptor 7 [K04163]
* 104383911: 5-hydroxytryptamine receptor 7 [K04163]
* AGTR1 (104373078): type-1 angiotensin II receptor [K04166]
* AGTR2 (104374859): type-2 angiotensin II receptor [K04167]
* NMBR (104384277): neuromedin B receptor [K04168]
* GRPR (104380745): gastrin-releasing peptide receptor [K04169]
* BRS3 (104371828): bombesin receptor subtype-3 [K04170]
* CCKAR (104384323): cholecystokinin receptor type A [K04194]
* EDNRA (104370079): endothelin receptor type A [K04197]
* EDNRB (104375268): endothelin receptor type B [K04198]
* 104378739: endothelin receptor type B [K04198]
* MC2R (104384299): melanocortin 2 receptor [K04200]
* MC3R (104381048): melanocortin 3 receptor [K04201]
* MC4R (104381840): melanocortin 4 receptor [K04202]
* NPY1R (104371125): neuropeptide Y receptor type 1 [K04204]
* NPY2R (104379125): neuropeptide Y receptor type 2 [K04205]
* 104384162: neuropeptide Y receptor type 2 [K04205]
* 104379296: neuropeptide Y receptor type 4 [K04206]
* NPY5R (104381726): neuropeptide Y receptor type 5 [K04207]
* 104372708: neuropeptide Y receptor type 6 [K04208]
* 104372889: probable G-protein coupled receptor 83 [K04210]
* OPRD1 (104373946): delta-type opioid receptor [K04213]
* OPRK1 (104375080): kappa-type opioid receptor [K04214]
* OPRM1 (104380508): mu-type opioid receptor [K04215]
* OPRL1 (104372976): nociceptin receptor [K04216]
* SSTR1 (104373342): somatostatin receptor 1 [K04217]
* SSTR2 (104371770): somatostatin receptor 2 [K04218]
* SSTR3 (104373122): somatostatin receptor 3 [K04219]
* SSTR5 (104371899): somatostatin receptor 5 [K04221]
* TACR1 (104381065): LOW QUALITY PROTEIN: substance-P receptor [K04222]
* TACR2 (104380837): substance-K receptor [K04223]
* TACR3 (104372303): neuromedin-K receptor [K04224]
* AVPR1B (104372450): LOW QUALITY PROTEIN: vasopressin V1b receptor [K04227]
* 104374069: arginine vasopressin receptor 2 [K04228]
* OXTR (104376884): oxytocin receptor [K04229]
* GALR1 (104371399): galanin receptor 1 [K04230]
* GALR3 (104371215): galanin receptor 3 [K04232]
* F2RL1 (104371708): coagulation factor II (thrombin) receptor-like 1 [K04234]
* F2RL2 (104379442): coagulation factor II (thrombin) receptor-like 2 [K04235]
* F2RL3 (104382156): coagulation factor II (thrombin) receptor-like 3 [K04236]
* NPFFR1 (104377600): neuropeptide FF receptor 1 [K04240]
* 104380264: LOW QUALITY PROTEIN: urotensin-2 receptor-like [K04241]
* FSHR (104381611): follicle stimulating hormone receptor [K04247]
* LHCGR (104380019): lutropin-choriogonadotropic hormone receptor [K04248]
* TSHR (104375348): thyrotropin receptor [K04249]
* 104371493: prostaglandin E receptor 2 [K04259]
* PTGER4 (104371505): prostaglandin E receptor 4 [K04261]
* PTGFR (104372547): prostaglandin F2-alpha receptor isoform X1 [K04262]
* TBXA2R (104377575): LOW QUALITY PROTEIN: thromboxane A2 receptor [K04264]
* ADORA1 (104376639): adenosine receptor A1 [K04265]
* ADORA2A (104384424): adenosine receptor A2a [K04266]
* ADORA2B (104384451): adenosine receptor A2b [K04267]
* ADORA3 (104376475): adenosine receptor A3 [K04268]
* P2RY2 (104373142): P2Y purinoceptor 2 [K04269]
* P2RY1 (104371422): P2Y purinoceptor 1 [K04270]
* 104378134: P2Y purinoceptor 1 [K04270]
* P2RY4 (104375035): P2Y purinoceptor 4 [K04271]
* P2RY6 (104371845): P2Y purinoceptor 6 [K04272]
* LPAR6 (104378594): lysophosphatidic acid receptor 6 [K04273]
* 104382023: lysophosphatidic acid receptor 6 [K04273]
* 104384349: LOW QUALITY PROTEIN: putative P2Y purinoceptor 10 [K04274]
* LPAR4 (104379170): lysophosphatidic acid receptor 4 [K04275]
* 104383736: G-protein coupled receptor 35-like [K04276]
* CNR1 (104382148): cannabinoid receptor 1 [K04277]
* CNR2 (104376514): cannabinoid receptor 2 [K04278]
* PTAFR (104370376): platelet-activating factor receptor [K04279]
* GNRHR (104381848): gonadotropin-releasing hormone receptor [K04280]
* TRHR (104373035): thyrotropin-releasing hormone receptor [K04282]
* 104379765: thyrotropin-releasing hormone receptor [K04282]
* GHSR (104382094): growth hormone secretagogue receptor [K04284]
* MTNR1A (104374793): melatonin receptor type 1A [K04285]
* GPR50 (104375619): melatonin receptor type 1A [K04285]
* MTNR1B (104370852): melatonin receptor type 1B [K04286]
* S1PR1 (104382346): sphingosine 1-phosphate receptor 1 [K04288]
* LPAR1 (104381642): lysophosphatidic acid receptor 1 [K04289]
* S1PR3 (104372375): sphingosine 1-phosphate receptor 3 [K04290]
* LPAR2 (104374225): lysophosphatidic acid receptor 2 [K04291]
* S1PR4 (104376188): sphingosine 1-phosphate receptor 4 [K04293]
* LPAR3 (104379570): lysophosphatidic acid receptor 3 [K04294]
* 104370436: leukotriene B4 receptor 1 [K04296]
* P2RY14 (104373733): P2Y purinoceptor 14 [K04299]
* MAS1 (104380764): proto-oncogene Mas [K04303]
* 104369671: relaxin family peptide receptor 1 [K04306]
* MCHR1 (104380056): melanin-concentrating hormone receptor 1 [K04320]
* CYSLTR1 (104383744): cysteinyl leukotriene receptor 1 [K04322]
* CYSLTR2 (104372386): cysteinyl leukotriene receptor 2 [K04323]
* CALCR (104377549): calcitonin receptor [K04576]
* CALCRL (104371704): calcitonin receptor-like [K04577]
* CRHR1 (104382683): corticotropin releasing hormone receptor 1 [K04578]
* GLP1R (104379586): glucagon-like peptide 1 receptor [K04581]
* 104379153: glucagon receptor [K04583]
* GHRHR (104384592): growth hormone releasing hormone receptor [K04584]
* PTH1R (104374401): parathyroid hormone receptor 1 [K04585]
* 104381860: parathyroid hormone receptor 1 [K04585]
* ADCYAP1R1 (104372948): pituitary adenylate cyclase-activating polypeptide type I receptor [K04587]
* SCTR (104379752): secretin receptor [K04588]
* GRM1 (104383678): metabotropic glutamate receptor 1 [K04603]
* GRM2 (104375351): metabotropic glutamate receptor 2 [K04605]
* GRM3 (104375219): metabotropic glutamate receptor 3 [K04606]
* GRM4 (104374990): metabotropic glutamate receptor 4 [K04607]
* GPR156 (104380362): gamma-aminobutyric acid type B receptor-like [K04617]
* CHRNA1 (104380834): nicotinic acetylcholine receptor alpha-1 [K04803]
* CHRNA2 (104371840): nicotinic acetylcholine receptor alpha-2 [K04804]
* CHRNA3 (104370823): nicotinic acetylcholine receptor alpha-3 [K04805]
* CHRNA4 (104376988): nicotinic acetylcholine receptor alpha-4 [K04806]
* CHRNA5 (104370567): nicotinic acetylcholine receptor alpha-5 [K04807]
* CHRNA6 (104372387): nicotinic acetylcholine receptor alpha-6 [K04808]
* CHRNA7 (104373843): neuronal acetylcholine receptor subunit alpha-7 [K04809]
* 104380186: nicotinic acetylcholine receptor alpha-7 [K04809]
* CHRNA9 (104378361): nicotinic acetylcholine receptor alpha-9 [K04810]
* CHRNB3 (104372389): nicotinic acetylcholine receptor beta-3 [K04814]
* CHRNB4 (104375230): nicotinic acetylcholine receptor beta-4 [K04815]
* CHRND (104380856): nicotinic acetylcholine receptor delta [K04816]
* CHRNG (104380854): nicotinic acetylcholine receptor gamma [K04818]
* 104376064: trace amine associated receptor [K05051]
* NMUR1 (104375091): neuromedin U receptor 1 [K05052]
* NMUR2 (104379090): neuromedin U receptor 2 [K05053]
* LEPR (104383509): leptin receptor [K05062]
* 104370932: growth hormone receptor [K05080]
* PRLR (104371255): prolactin receptor [K05081]
* PRLR (104377795): prolactin receptor [K05081]
* GABRA2 (104370656): gamma-aminobutyric acid receptor subunit alpha [K05175]
* GABRA1 (104373366): gamma-aminobutyric acid receptor subunit alpha [K05175]
* GABRA5 (104376355): gamma-aminobutyric acid receptor subunit alpha [K05175]
* GABRA3 (104379223): gamma-aminobutyric acid receptor subunit alpha [K05175]
* GABRA4 (104380365): gamma-aminobutyric acid receptor subunit alpha [K05175]
* GABRA6 (104383538): gamma-aminobutyric acid receptor subunit alpha [K05175]
* GABRB1 (104381163): gamma-aminobutyric acid receptor subunit beta-1 [K05181]
* GABRD (104380671): gamma-aminobutyric acid receptor subunit delta [K05184]
* 104379194: gamma-aminobutyric acid receptor subunit epsilon [K05185]
* GABRG2 (104372739): gamma-aminobutyric acid receptor subunit gamma [K05186]
* GABRG1 (104382786): gamma-aminobutyric acid receptor subunit gamma [K05186]
* 104374089: gamma-aminobutyric acid receptor subunit delta-like [K05189]
* 104377313: gamma-aminobutyric acid receptor subunit rho-2 [K05190]
* 104384738: gamma-aminobutyric acid receptor subunit theta [K05192]
* GLRA1 (104376992): glycine receptor subunit alpha-1 isoform X1 [K05193]
* GLRA2 (104371238): glycine receptor alpha-2 [K05194]
* GLRA3 (104383242): glycine receptor alpha-3 [K05195]
* GLRB (104383834): glycine receptor subunit beta isoform X1 [K05196]
* GRIA1 (104379091): glutamate receptor 1 [K05197]
* GRIA2 (104377406): glutamate receptor 2 [K05198]
* GRIA3 (104374943): glutamate receptor 3 [K05199]
* GRIA4 (104373247): glutamate receptor 4 [K05200]
* GRIK1 (104382239): glutamate receptor, ionotropic kainate 1 [K05201]
* GRIK3 (104379470): glutamate receptor, ionotropic kainate 3 [K05203]
* GRIK4 (104383635): glutamate receptor, ionotropic kainate 4 [K05204]
* GRID2 (104383239): glutamate receptor delta-2 subunit [K05207]
* GRIN1 (104381528): glutamate receptor ionotropic, NMDA 1 [K05208]
* GRIN2A (104380201): glutamate receptor ionotropic, NMDA 2A [K05209]
* GRIN2B (104382258): glutamate receptor ionotropic, NMDA 2B [K05210]
* GRIN3A (104370902): glutamate receptor ionotropic, NMDA 3A [K05213]
* P2RX1 (104370211): P2X purinoceptor 1 [K05215]
* P2RX4 (104383384): P2X purinoceptor 4 [K05218]
* P2RX5 (104374004): P2X purinoceptor 5 [K05219]
* 104373360: P2X purinoceptor 7 [K05220]
* P2RX6 (104382646): P2X purinoceptor 6 [K05221]
* TRPV1 (104371975): transient receptor potential cation channel subfamily V member 1 [K05222]
* GRP (104378336): gastrin-releasing peptide [K05224]
* CCK (104379668): cholecystokinin [K05226]
* POMC (104378198): proopiomelanocortin [K05228]
* PMCH (104373948): pro-melanin-concentrating hormone [K05229]
* NPY (104374372): neuropeptide Y [K05232]
* NTS (104378615): neurotensin [K05235]
* SST (104373532): somatostatin [K05237]
* TAC1 (104376870): tachykinin 1 [K05239]
* 104372861: arginine vasopressin [K05242]
* GAL (104382875): galanin [K05244]
* UTS2 (104376783): urotensin 2 [K05248]
* FSHB (104377606): follitropin subunit beta [K05250]
* TSHB (104379075): thyrotropin subunit beta [K05251]
* GNRH1 (104380183): gonadotropin-releasing hormone [K05252]
* TRH (104371108): thyrotropin-releasing hormone [K05253]
* GHRL (104382298): ghrelin [K05254]
* CRH (104371574): corticotropin-releasing hormone [K05256]
* UCN3 (104379583): urocortin 2/3 [K05257]
* GIP (104372436): gastric inhibitory polypeptide [K05258]
* GCG (104372397): glucagon [K05259]
* PTH (104374161): parathyroid hormone [K05261]
* VIP (104377630): vasoactive intestinal peptide [K05264]
* MLN (104372133): motilin [K05265]
* MLNR (104381628): motilin receptor [K05266]
* NPBWR1 (104377784): neuropeptides B/W receptor 1 [K05268]
* PRLH (104381454): prolactin-releasing peptide [K05269]
* GH1 (104374018): growth hormone [K05438]
* 104371001: prolactin [K05439]
* PRL (104376689): prolactin [K05439]
* TSPO (104371020): translocator protein [K05770]
* TSPO2 (104381382): translocator protein 2 [K05770, K28974]
* 104380928: glucocorticoid receptor-like [K05771]
* 104370420: dopamine receptor D5 [K05840]
* 104370671: dopamine receptor D5 [K05840]
* DRD5 (104373991): D(1B) dopamine receptor [K05840]
* IAPP (104371327): islet amyloid polypeptide [K08039]
* THRB (104373353): thyroid hormone receptor beta isoform X1 [K08362]
* NPFFR2 (104369939): neuropeptide FF receptor 2 [K08375]
* NPSR1 (104379970): neuropeptide S receptor [K08376]
* NPBWR2 (104372977): neuropeptides B/W receptor 2 [K08377]
* P2RY8 (104372054): P2Y purinoceptor 8 [K08386]
* P2RY13 (104373737): P2Y purinoceptor 13 [K08388]
* RXFP3 (104376059): relaxin family peptide receptor 3 [K08397]
* CGA (104383281): glycoprotein hormones alpha chain [K08522]
* AGT (104379228): angiotensinogen [K09821]
* 104371216: calcitonin [K12332]
* EDN1 (104383606): endothelin-1 [K16366]
* PGRMC1 (104382601): membrane-associated progesterone receptor component 1-like [K17278]
* PENK (104380535): proenkephalin-A [K18832]
* INSL5 (104381516): insulin-like 5 [K22001]
* LYPD6 (104374348): Ly-6/uPAR domain-containing protein 6 [K25367]
* LYPD6B (104370443): Ly-6/uPAR domain-containing protein 6B [K25368]
* GPHB5 (104373265): glycoprotein hormone beta-5 [K25484]
* NPVF (104376292): pro-FMRFamide-related neuropeptide VF [K25692]

Name of this pathway: Neuroactive ligand-receptor interaction - Tauraco erythrolophus (red-crested turaco)
KEGG pathway teo04080
Class: Environmental Information Processing > Signaling molecules and interaction
